MapMan bin: Photosynthesis > calvin cycle > sedoheptulose-1,7-bisphosphatase
Species: Oryza sativa Japonica Group
Database: MapMan bin assignment (MapMan store resource 541)
Identifier: 1.2.8
Parent bin: Photosynthesis > calvin cycle

Genes assigned to this bin (1):
- LOC4335227 (sedoheptulose-1,7-bisphosphatase, chloroplastic)
